GDP-L-fucose biosynthesis via de novo pathway in Kribbella turkmenica

Class: Nucleotide-sugar biosynthesis. Proteins placed by automatic annotation (unreviewed entries).

Sub-pathway: GDP-L-fucose from GDP-alpha-D-mannose
Step 2 of 2: GDP-L-fucose synthase (EC 1.1.1.271). Genes: fcl (E1218_21255, A0A4V6PD42)
  GDP-beta-L-fucose + NADP(+) = GDP-4-dehydro-alpha-D-rhamnose + NADPH + H(+) [RHEA:18885]
